# Pcdhb5
Organism: Rattus norvegicus

Ligands in cell-cell communication lists:
1. Pcdhb5: listed by ConnectomeDB2025; inferred from the human pair; PMID 25171406